Organism: Bordetella genomosp. 7. Proteins placed by automatic annotation (unreviewed entries).

Sub-pathway: UDP from UMP (UMPK route)
Step 1 of 1: UMP kinase (EC 2.7.4.22). Genes: pyrH (CAL19_08840, A0A261RCA5)
  UMP + ATP = UDP + ADP [RHEA:24400]

Sub-pathway: CTP from UDP
Step 2 of 2: CTP synthase (glutamine hydrolyzing) (EC 6.3.4.2). Genes: pyrG (CAL19_05055, A0A261RIL6)
  UTP + L-glutamine + ATP + H2O = CTP + L-glutamate + ADP + phosphate + 2 H(+) [RHEA:26426]
  L-glutamine + H2O = L-glutamate + NH4(+) [RHEA:15889]
  UTP + NH4(+) + ATP = CTP + ADP + phosphate + 2 H(+) [RHEA:16597]

Pathway: CTP biosynthesis via de novo pathway (pyrimidine metabolism) in Bordetella genomosp. 7.
